Organism: Physcomitrium patens
Source: MapMan bin assignment (PLAZA 5.0)

Genes assigned to this bin (2):
- LOC112277721 (BAG family molecular chaperone regulator 4)
- LOC112281472 (BAG family molecular chaperone regulator 4)

MapMan bin: Protein homeostasis > protein quality control > cytosolic  Hsp70 chaperone system > nucleotide exchange factor (BAG)
Identifier: 19.1.5.4
Parent bin: Protein homeostasis > protein quality control > cytosolic  Hsp70 chaperone system
